Ribosome biogenesis in eukaryotes - Lolium rigidum (rigid ryegrass)
KEGG pathway lrd03008
Organism: Lolium rigidum (rigid ryegrass) (Eukaryotes > Plants > Monocots > Grass family)
Projected from a reference pathway through KEGG orthologs, so not all of it need apply to this organism.
Class: Genetic Information Processing > Translation

Ribosomes are the cellular factories responsible for making proteins. In eukaryotes, ribosome biogenesis involves the production and correct assembly of four rRNAs and about 80 ribosomal proteins. It requires hundreds of factors not present in the mature particle. In the absence of these proteins, ribosome biogenesis is stalled and cell growth is terminated even under optimal growth conditions. The primary pre-rRNA transcript is assembled into the 90S pre-ribosome, which contains both 40S and 60S assembly factors. Within this complex, the pre-rRNA is cleaved. pre-60S ribosomes are subjected to several sequential processing steps in the nucleoplasm involving numerous assembly intermediates before it is exported to the cytoplasm and matured into the 60S ribosomal subunit. The pre-40S ribosome is matured to the small ribosomal subunit in the cytoplasm by cleavage.

## Genes
124703107: ribonucleases P\/MRP protein subunit POP1 isoform X1 [K01164; EC 3.1.26.5]
124650804: 18S ribosomal RNA [K01979]
124668900: 18S ribosomal RNA [K01979]
124680016: 18S ribosomal RNA [K01979]
124682095: 18S ribosomal RNA [K01979]
124685582: 18S ribosomal RNA [K01979]
124693961: 18S ribosomal RNA [K01979]
124705067: 18S ribosomal RNA [K01979]
124650696: 5.8S ribosomal RNA [K01986]
124650708: 5.8S ribosomal RNA [K01986]
124650755: 5.8S ribosomal RNA [K01986]
124650836: 5.8S ribosomal RNA [K01986]
124679826: 5.8S ribosomal RNA [K01986]
124685486: 5.8S ribosomal RNA [K01986]
124685520: 5.8S ribosomal RNA [K01986]
124693714: 5.8S ribosomal RNA [K01986]
124704884: 5.8S ribosomal RNA [K01986]
124701717: casein kinase II subunit alpha-2-like [K03097; EC 2.7.11.1]
124701729: casein kinase II subunit alpha-2-like [K03097; EC 2.7.11.1]
124694411: putative casein kinase II subunit beta-4 [K03115]
124676708: probable ribonuclease P\/MRP protein subunit POP5 [K03537; EC 3.1.26.5]
124682459: probable ribonuclease P\/MRP protein subunit POP5 [K03537; EC 3.1.26.5]
124708647: ribonuclease MRP protein subunit POP4 [K03538; EC 3.1.26.5]
124699078: uncharacterized protein LOC124699078 [K03539; EC 3.1.26.5]
124699154: uncharacterized protein LOC124699154 [K03539; EC 3.1.26.5]
124687516: GTP-binding protein 4-like isoform X1 [K06943]
124660611: serine/threonine-protein kinase rio2-like [K07179; EC 2.7.11.1]
124707039: GTP-binding nuclear protein Ran-2 [K07936]
124698852: H/ACA ribonucleoprotein complex subunit 1 [K11128]
124688238: H/ACA ribonucleoprotein complex subunit 2 [K11129]
124686140: RNA-binding NOB1-like protein [K11883]
124668407: 5'-3' exoribonuclease 2 [K12619; EC 3.1.13.-]
124697372: U4/U6 small nuclear ribonucleoprotein SNU13 [K12845]
124687187: oligoribonuclease-like isoform X1 [K13288; EC 3.1.-.-]
124682251: protein EXPORTIN 1A-like isoform X1 [K14290]
124706239: protein EXPORTIN 1A-like isoform X1 [K14290]
124693949: small nucleolar RNA U3 [K14483]
124676665: ribonuclease P protein subunit p25-like [K14525; EC 3.1.26.5]
124687266: ribonuclease P protein subunit p25-like protein [K14525; EC 3.1.26.5]
124687272: ribonuclease P protein subunit p25-like [K14525; EC 3.1.26.5]
124681044: elongation factor-like GTPase 1 [K14536; EC 3.6.5.-]
124702434: nuclear/nucleolar GTPase 2 [K14537]
124653559: GTPase LSG1-1-like [K14539; EC 3.6.1.-]
124657063: nucleolar protein 6-like [K14544]
124688237: ribosomal RNA-processing protein 7 [K14545]
124678292: U3 small nucleolar RNA-associated protein 15 [K14549]
124678944: uncharacterized protein At3g06530-like [K14550]
124653054: NET1-associated nuclear protein 1 (U3 small nucleolar RNA-associated protein 17) [K14552]
124701528: U3 small nucleolar RNA-associated protein 21 [K14554]
124674493: transducin beta-like protein 3 [K14555]
124701451: U3 small nucleolar RNA-associated protein 12 [K14556]
124653167: U3 small nucleolar ribonucleoprotein protein MPP10-like [K14559]
124653712: U3 small nucleolar ribonucleoprotein protein MPP10-like [K14559]
124653408: probable nucleolar protein 5-2 [K14565]
124670543: probable nucleolar protein 5-1 [K14565]
124675561: probable nucleolar protein 5-2 [K14565]
124696236: uncharacterized protein LOC124696236 [K14565]
124698336: probable nucleolar protein 5-2 [K14565]
124660793: U3 small nucleolar RNA-associated protein 14 [K14567]
124656193: small RNA degrading nuclease 5-like [K14570; EC 3.1.-.-]
124677693: small RNA degrading nuclease 1-like [K14570; EC 3.1.-.-]
124698146: cell division control protein 48 homolog C-like [K14571]
124650622: midasin [K14572]
124704573: nucleolar protein 4 [K14573]
124654365: adenylate kinase isoenzyme 6 homolog [K18532; EC 2.7.4.3]
